Fatty acid and lipid metabolism

Organism: Fragaria vesca
Source: Plant Reactome R-FVE-3906998; GO: lipid metabolic process (GO:0006629)

Inferred computationally, by protein orthology, from the curated rice pathway; names of forms and residue numbers follow that pathway's proteins.

Parent pathway: Metabolism and regulation
Sub-pathways:
- Choline biosynthesis I (followed by: Choline biosynthesis III)
- Choline biosynthesis III
- Acyl-CoA synthetase pathway
- Cholesterol biosynthesis I
- Cholesterol biosynthesis II (via 24,25-dihydrolanosterol)
- Cholesterol biosynthesis III (via desmosterol)
- Glycolipid desaturation
- Lipid-A-precursor biosynthesis
- Cardiolipin biosynthesis
- Phospholipid biosynthesis I
- Sphingolipid metabolism

Participating genes (sub-pathways included) (46): mrna00204.1-v1.0-hybrid, mrna01138.1-v1.0-hybrid, mrna01378.1-v1.0-hybrid, mrna01937.1-v1.0-hybrid, mrna02018.1-v1.0-hybrid, mrna02119.1-v1.0-hybrid, mrna07842.1-v1.0-hybrid, mrna07920.1-v1.0-hybrid, mrna08590.1-v1.0-hybrid, mrna08910.1-v1.0-hybrid, mrna09142.1-v1.0-hybrid, mrna09386.1-v1.0-hybrid, mrna10071.1-v1.0-hybrid, mrna10087.1-v1.0-hybrid, mrna11172.1-v1.0-hybrid, mrna11985.1-v1.0-hybrid, mrna13454.1-v1.0-hybrid, mrna13734.1-v1.0-hybrid, mrna14522.1-v1.0-hybrid, mrna14529.1-v1.0-hybrid, mrna15700.1-v1.0-hybrid, mrna16166.1-v1.0-hybrid, mrna17085.1-v1.0-hybrid, mrna17105.1-v1.0-hybrid, mrna19756.1-v1.0-hybrid, mrna20183.1-v1.0-hybrid, mrna20188.1-v1.0-hybrid, mrna20986.1-v1.0-hybrid, mrna21361.1-v1.0-hybrid, mrna22642.1-v1.0-hybrid, mrna23339.1-v1.0-hybrid, mrna24222.1-v1.0-hybrid, mrna24414.1-v1.0-hybrid, mrna26168.1-v1.0-hybrid, mrna26451.1-v1.0-hybrid, mrna27540.1-v1.0-hybrid, mrna27576.1-v1.0-hybrid, mrna27988.1-v1.0-hybrid, mrna29099.1-v1.0-hybrid, mrna30403.1-v1.0-hybrid, mrna31007.1-v1.0-hybrid, mrna31042.1-v1.0-hybrid, mrna32359.1-v1.0-hybrid, mrna32362.1-v1.0-hybrid, mrna32366.1-v1.0-hybrid, mrna32644.1-v1.0-hybrid